Aminoacyl-tRNA biosynthesis - Bacteroides caecimuris
KEGG pathway bcae00970
Organism: Bacteroides caecimuris (Prokaryotes > Bacteria > Bacteroidota > Bacteroides)
Projected from a reference pathway through KEGG orthologs, so not all of it need apply to this organism.
Only part of this genome's gene assignments is listed here.
Class: Genetic Information Processing > Translation

[Reactions]
* L-Tyrosine => L-Tyrosyl-tRNA(Tyr). ATP + L-Tyrosine + tRNA(Tyr) <=> AMP + Diphosphate + L-Tyrosyl-tRNA(Tyr) (R02918, EC 6.1.1.1). Catalysed by tyrosyl-tRNA synthetase: A4V03_18485.
* L-Alanine => L-Alanyl-tRNA. ATP + L-Alanine + tRNA(Ala) <=> AMP + Diphosphate + L-Alanyl-tRNA (R03038, EC 6.1.1.7). Catalysed by alanyl-tRNA synthetase: A4V03_01865, A4V03_10115.
* L-Arginine => L-Arginyl-tRNA(Arg). ATP + L-Arginine + tRNA(Arg) <=> AMP + Diphosphate + L-Arginyl-tRNA(Arg) (R03646, EC 6.1.1.19). Catalysed by arginyl-tRNA synthetase: A4V03_16955.
* L-Asparagine => L-Asparaginyl-tRNA(Asn). ATP + L-Asparagine + tRNA(Asn) <=> AMP + Diphosphate + L-Asparaginyl-tRNA(Asn) (R03648, EC 6.1.1.22). Catalysed by asparaginyl-tRNA synthetase: A4V03_01360.
* L-Cysteine => L-Cysteinyl-tRNA(Cys). ATP + L-Cysteine + tRNA(Cys) <=> AMP + Diphosphate + L-Cysteinyl-tRNA(Cys) (R03650, EC 6.1.1.16). Catalysed by cysteinyl-tRNA synthetase: A4V03_19130.
* L-Glutamate => L-Glutamyl-tRNA(Gln). ATP + L-Glutamate + tRNA(Gln) <=> AMP + Diphosphate + L-Glutamyl-tRNA(Gln) (R03651, EC 6.1.1.24). Catalysed by nondiscriminating glutamyl-tRNA synthetase: A4V03_16475.
* L-Glutamine => Glutaminyl-tRNA. ATP + L-Glutamine + tRNA(Gln) <=> AMP + Diphosphate + Glutaminyl-tRNA (R03652, EC 6.1.1.18). Catalysed by glutaminyl-tRNA synthetase: A4V03_10860.
* Glycine => Glycyl-tRNA(Gly). ATP + Glycine + tRNA(Gly) <=> AMP + Diphosphate + Glycyl-tRNA(Gly) (R03654, EC 6.1.1.14). Catalysed by glycyl-tRNA synthetase: A4V03_00160.
* L-Histidine => L-Histidyl-tRNA(His). ATP + L-Histidine + tRNA(His) <=> AMP + Diphosphate + L-Histidyl-tRNA(His) (R03655, EC 6.1.1.21). Catalysed by histidyl-tRNA synthetase: A4V03_12800.
* L-Isoleucine => L-Isoleucyl-tRNA(Ile). ATP + L-Isoleucine + tRNA(Ile) <=> AMP + Diphosphate + L-Isoleucyl-tRNA(Ile) (R03656, EC 6.1.1.5). Catalysed by isoleucyl-tRNA synthetase: A4V03_08835.
* L-Leucine => L-Leucyl-tRNA. ATP + L-Leucine + tRNA(Leu) <=> AMP + Diphosphate + L-Leucyl-tRNA (R03657, EC 6.1.1.4). Catalysed by leucyl-tRNA synthetase: A4V03_18155.
* L-Lysine => L-Lysyl-tRNA. ATP + L-Lysine + tRNA(Lys) <=> AMP + Diphosphate + L-Lysyl-tRNA (R03658, EC 6.1.1.6). Catalysed by lysyl-tRNA synthetase, class II: A4V03_13735.
* L-Methionine => L-Methionyl-tRNA. ATP + L-Methionine + tRNA(Met) <=> AMP + Diphosphate + L-Methionyl-tRNA (R03659, EC 6.1.1.10). Catalysed by methionyl-tRNA synthetase: A4V03_17640.
* L-Methionyl-tRNA + 10-Formyltetrahydrofolate <=> Tetrahydrofolate + N-Formylmethionyl-tRNA (R03940, EC 2.1.2.9). Catalysed by methionyl-tRNA formyltransferase: A4V03_01675.
* L-Phenylalanine => L-Phenylalanyl-tRNA(Phe). ATP + L-Phenylalanine + tRNA(Phe) <=> AMP + Diphosphate + L-Phenylalanyl-tRNA(Phe) (R03660, EC 6.1.1.20). Catalysed by phenylalanyl-tRNA synthetase alpha chain: A4V03_12340; phenylalanyl-tRNA synthetase beta chain: A4V03_09785.
* L-Proline => L-Prolyl-tRNA(Pro). ATP + L-Proline + tRNA(Pro) <=> AMP + Diphosphate + L-Prolyl-tRNA(Pro) (R03661, EC 6.1.1.15). Catalysed by prolyl-tRNA synthetase: A4V03_08255.
* L-Serine => L-Seryl-tRNA(Ser). ATP + L-Serine + tRNA(Ser) <=> AMP + Diphosphate + L-Seryl-tRNA(Ser) (R03662, EC 6.1.1.11). Catalysed by seryl-tRNA synthetase: A4V03_02880.
* L-Threonine => L-Threonyl-tRNA(Thr). ATP + L-Threonine + tRNA(Thr) <=> AMP + Diphosphate + L-Threonyl-tRNA(Thr) (R03663, EC 6.1.1.3). Catalysed by threonyl-tRNA synthetase: A4V03_06685.
* L-Tryptophan => L-Tryptophanyl-tRNA(Trp). ATP + L-Tryptophan + tRNA(Trp) <=> AMP + Diphosphate + L-Tryptophanyl-tRNA(Trp) (R03664, EC 6.1.1.2). Catalysed by tryptophanyl-tRNA synthetase: A4V03_01320.
* L-Valine => L-Valyl-tRNA(Val). ATP + L-Valine + tRNA(Val) <=> AMP + Diphosphate + L-Valyl-tRNA(Val) (R03665, EC 6.1.1.9). Catalysed by valyl-tRNA synthetase: A4V03_03115.
* L-Aspartate => L-Aspartyl-tRNA(Asp). tRNA(Asp) + L-Aspartate + ATP <=> L-Aspartyl-tRNA(Asp) + Diphosphate + AMP (R05577, EC 6.1.1.12). Catalysed by aspartyl-tRNA synthetase: A4V03_08570.
* L-Glutamate => L-Glutamyl-tRNA(Glu). tRNA(Glu) + L-Glutamate + ATP <=> L-Glutamyl-tRNA(Glu) + Diphosphate + AMP (R05578, EC 6.1.1.24). Catalysed by nondiscriminating glutamyl-tRNA synthetase: A4V03_16475.
* L-Serine => L-Seryl-tRNA(Sec). ATP + L-Serine + tRNA(Sec) <=> AMP + Diphosphate + L-Seryl-tRNA(Sec) (R08218, EC 6.1.1.11). Catalysed by seryl-tRNA synthetase: A4V03_02880.

[Other genes on the map]
* A4V03_16785: tRNA-Asn [K14220]
* A4V03_10575: tRNA-Ile [K14227]
* A4V03_16045: tRNA-Ile [K14227]
* A4V03_14870: tRNA-Phe [K14231]
* A4V03_15785: tRNA-Phe [K14231]
